XMP biosynthesis via de novo pathway in Callaeas wilsoni

Class: Purine metabolism. Proteins placed by automatic annotation (unreviewed entries).

Sub-pathway: XMP from IMP
Step 1 of 1: IMP dehydrogenase (EC 1.1.1.205). Genes: Impdh1b (CALWIL_R07154, A0A7L4L1E3), Impdh2 (CALWIL_R00853, A0A7L4LKG8)
  IMP + NAD(+) + H2O = XMP + NADH + H(+) [RHEA:11708]
